A KEGG organism pathway
Organism: Pelecanus crispus (Dalmatian pelican) (Eukaryotes > Animals > Birds > other Neoaves)
Genes are placed on KEGG's reference pathway by orthology. The organism may not use every step.

## Genes
U2AF1 (104033855): LOW QUALITY PROTEIN: splicing factor U2AF 35 kDa subunit-like [K12836]
DDX46 (104038499): probable ATP-dependent RNA helicase DDX46 [K12811; EC 5.6.2.7]
DDX23 (104038450): probable ATP-dependent RNA helicase DDX23 [K12858; EC 5.6.2.7]
SNRNP200 (104033628): LOW QUALITY PROTEIN: U5 small nuclear ribonucleoprotein 200 kDa helicase [K12854; EC 5.6.2.6]
EFTUD2 (104032295): 116 kDa U5 small nuclear ribonucleoprotein component [K12852]
CWC25 (104029605): pre-mRNA-splicing factor CWC25 homolog [K28450]
YJU2 (104028786): coiled-coil domain-containing protein 94 [K28527]
DHX38 (104037616): LOW QUALITY PROTEIN: pre-mRNA-splicing factor ATP-dependent RNA helicase PRP16 [K12815; EC 5.6.2.6]
CDC40 (104030797): pre-mRNA-processing factor 17 [K12816]
PRPF18 (104025370): pre-mRNA-splicing factor 18 [K12817]
SLU7 (104034828): pre-mRNA-splicing factor SLU7 [K12819]
DHX8 (104026435): ATP-dependent RNA helicase DHX8 [K12818; EC 5.6.2.6]
DHX15 (104035909): putative pre-mRNA-splicing factor ATP-dependent RNA helicase DHX15 [K12820; EC 5.6.2.6]
104036611: small nuclear ribonucleoprotein-associated protein B' [K11086]
SNRPD1 (104026249): small nuclear ribonucleoprotein Sm D1 isoform X1 [K11087]
SNRPD3 (104026232): small nuclear ribonucleoprotein Sm D3 [K11088]
SNRPE (104035997): small nuclear ribonucleoprotein E [K11097]
SNRPF (104029353): small nuclear ribonucleoprotein F [K11098]
SNRPG (104025187): small nuclear ribonucleoprotein G [K11099]
SNRPC (104025708): U1 small nuclear ribonucleoprotein C [K11095]
PRPF40A (104038341): pre-mRNA-processing factor 40 homolog A [K12821]
RBM25 (104030240): LOW QUALITY PROTEIN: RNA-binding protein 25 [K12822]
DDX5 (104030258): probable ATP-dependent RNA helicase DDX5 [K12823; EC 5.6.2.7]
TCERG1 (104038119): transcription elongation regulator 1 [K12824]
SNRPA1 (104024084): U2 small nuclear ribonucleoprotein A' [K11092]
SNRPB2 (104034488): U2 small nuclear ribonucleoprotein B'' [K11094]
SF3A1 (104028246): splicing factor 3A subunit 1 [K12825]
SF3A2 (104034335): LOW QUALITY PROTEIN: splicing factor 3A subunit 2 [K12826]
SF3A3 (104030647): splicing factor 3A subunit 3 [K12827]
SF3B1 (104027387): splicing factor 3B subunit 1 [K12828]
SF3B3 (104033647): splicing factor 3B subunit 3 [K12830]
SF3B4 (104027499): splicing factor 3B subunit 4 [K12831]
SF3B6 (104025352): splicing factor 3B subunit 6 [K12833]
PHF5A (104026367): PHD finger-like domain-containing protein 5A [K12834]
DDX42 (104033363): ATP-dependent RNA helicase DDX42 [K12835; EC 5.6.2.7]
PUF60 (104028276): poly(U)-binding-splicing factor PUF60 [K12838]
SMNDC1 (104035911): survival of motor neuron-related-splicing factor 30 [K12839]
RBM17 (104035231): splicing factor 45 isoform X1 [K12840]
CHERP (104029618): calcium homeostasis endoplasmic reticulum protein [K12841]
RP9 (104025578): retinitis pigmentosa 9 protein [K19604]
LSM3 (104036533): U6 snRNA-associated Sm-like protein LSm3 [K12622]
LSM4 (104024136): U6 snRNA-associated Sm-like protein LSm4 [K12623]
LSM5 (104024444): U6 snRNA-associated Sm-like protein LSm5 [K12624]
LSM6 (104029485): U6 snRNA-associated Sm-like protein LSm6 [K12625]
LSM7 (104026149): U6 snRNA-associated Sm-like protein LSm7 [K12626]
LSM8 (104029129): LSM8 homolog, U6 small nuclear RNA associated [K12627]
PRPF3 (104037709): U4/U6 small nuclear ribonucleoprotein Prp3 [K12843]
PRPF4 (104028430): U4/U6 small nuclear ribonucleoprotein Prp4 [K12662]
PPIH (104034893): peptidyl-prolyl cis-trans isomerase H [K09567; EC 5.2.1.8]
SNU13 (104026191): NHP2-like protein 1 [K12845]
PRPF6 (104039109): pre-mRNA-processing factor 6 [K12855]
PRPF8 (104033683): pre-mRNA-processing-splicing factor 8 [K12856]
SNRNP40 (104033899): U5 small nuclear ribonucleoprotein 40 kDa protein [K12857]
TXNL4A (104023970): thioredoxin-like protein 4A [K12859]
SNRNP27 (104036801): U4/U6.U5 small nuclear ribonucleoprotein 27 kDa protein [K12846]
USP39 (104023917): U4/U6.U5 tri-snRNP-associated protein 2 [K12847]
ZMAT2 (104032733): zinc finger matrin-type protein 2 [K12848]
PRPF38A (104032211): pre-mRNA-splicing factor 38A [K12849]
PRPF38B (104027088): pre-mRNA-splicing factor 38B [K12850]
PRPF19 (104027760): pre-mRNA-processing factor 19 [K10599; EC 2.3.2.27]
CDC5L (104030915): cell division cycle 5-like protein [K12860]
BCAS2 (104025229): pre-mRNA-splicing factor SPF27 [K12861]
PLRG1 (104037469): pleiotropic regulator 1 [K12862]
CWC15 (104036746): spliceosome-associated protein CWC15 homolog [K12863]
CTNNBL1 (104037947): beta-catenin-like protein 1 [K12864]
HSPA8 (104024935): heat shock cognate 71 kDa protein isoform X1 [K03283]
WBP11 (104036698): WW domain-binding protein 11 [K12866]
SNW1 (104033290): SNW domain-containing protein 1 [K06063]
SYF2 (104023823): pre-mRNA-splicing factor SYF2 [K12868]
CRNKL1 (104029357): crooked neck-like protein 1 [K12869]
ISY1 (104026354): pre-mRNA-splicing factor ISY1 homolog [K12870]
PPIE (104025649): peptidyl-prolyl cis-trans isomerase E [K09564; EC 5.2.1.8]
CCDC12 (104035588): coiled-coil domain-containing protein 12 [K12871]
RBM22 (104033678): pre-mRNA-splicing factor RBM22 [K12872]
BUD31 (104026190): protein BUD31 homolog [K12873]
AQR (104032788): intron-binding protein aquarius [K12874]
BUD13 (104024550): BUD13 homolog [K13106]
SNIP1 (104035085): smad nuclear-interacting protein 1 [K13108]
CASC3 (104027315): protein CASC3 [K14323]
RBM8A (104024295): RNA-binding protein 8A [K12876]
MAGOH (104023997): protein mago nashi homolog [K12877]
THOC1 (104037230): THO complex subunit 1 [K12878]
THOC2 (104024910): THO complex subunit 2 [K12879]
THOC3 (104026867): THO complex subunit 3 [K12880]
ALYREF (104033777): THO complex subunit 4 [K12881]
THOC5 (104035324): THO complex subunit 5 homolog [K13174]
THOC7 (104036413): THO complex subunit 7 homolog isoform X1 [K13176]
NCBP1 (104039150): nuclear cap-binding protein subunit 1 [K12882]
NCBP2 (104026027): nuclear cap-binding protein subunit 2 [K12883]
104026732: nuclear cap-binding protein subunit 2-like [K12883]
HNRNPA3 (104026245): heterogeneous nuclear ribonucleoprotein A3 [K12741]
RBMX (104025159): RNA-binding motif protein, X chromosome [K12885]
HNRNPK (104031864): heterogeneous nuclear ribonucleoprotein K [K12886]
HNRNPM (104024947): heterogeneous nuclear ribonucleoprotein M isoform X1 [K12887]
HNRNPU (104031522): heterogeneous nuclear ribonucleoprotein U [K12888]
SRSF3 (104025802): serine/arginine-rich splicing factor 3 [K12892]
104025378: serine/arginine-rich splicing factor 5-like isoform X1 [K12893]
SRSF4 (104026221): serine/arginine-rich splicing factor 4-like [K12893]
SRSF6 (104026527): LOW QUALITY PROTEIN: serine/arginine-rich splicing factor 6-like [K12893]
SRSF7 (104028645): serine/arginine-rich splicing factor 7 [K12896]
104030488: serine/arginine-rich splicing factor 7-like [K12896]
TRA2A (104025711): transformer-2 protein homolog alpha [K12897]
TRA2B (104032962): transformer-2 protein homolog beta [K12897]
SRSF10 (104027702): serine/arginine-rich splicing factor 10 [K12900]

The pathway described above: Spliceosome - Pelecanus crispus (Dalmatian pelican)
KEGG pathway pcri03040
Class: Genetic Information Processing > Transcription
